Cell wall organisation > lignin > monolignol biosynthesis
Populus trichocarpa, MapMan bin assignment (PLAZA 5.0)

Identifier: 21.6.1
Parent bin: Cell wall organisation > lignin
Child terms with annotated genes: Cell wall organisation > lignin > monolignol biosynthesis > hydroxycinnamoyl-CoA:quinate/shikimate O-hydroxycinnamoyltransferase (HCT) (3); Cell wall organisation > lignin > monolignol biosynthesis > Cyt-P450 hydroxylase electron supply (4); Cell wall organisation > lignin > monolignol biosynthesis > p-coumaroyl shikimate/quinate 3'-hydroxylase (C3'H) (3); Cell wall organisation > lignin > monolignol biosynthesis > caffeoyl shikimate esterase (CSE) (2); Cell wall organisation > lignin > monolignol biosynthesis > caffeoyl-CoA 3-O-methyltransferase (CCoA-OMT) (5); Cell wall organisation > lignin > monolignol biosynthesis > cinnamoyl-CoA reductase (CCR) (7); Cell wall organisation > lignin > monolignol biosynthesis > ferulate 5-hydroxylase (F5H) (3); Cell wall organisation > lignin > monolignol biosynthesis > caffeic acid O-methyltransferase (COMT) (2); Cell wall organisation > lignin > monolignol biosynthesis > cinnamyl-alcohol dehydrogenase (1); Cell wall organisation > lignin > monolignol biosynthesis > Cyt-P450 hydroxylase scaffold protein (MSBP) (6)

Cell wall organisation > lignin > monolignol biosynthesis > hydroxycinnamoyl-CoA:quinate/shikimate O-hydroxycinnamoyltransferase (HCT) (3):
LOC112324975, LOC18094244, LOC7478310

Cell wall organisation > lignin > monolignol biosynthesis > Cyt-P450 hydroxylase electron supply (4):
LOC7488968, LOC112327651, Potri.002G106566, LOC18100491

Cell wall organisation > lignin > monolignol biosynthesis > p-coumaroyl shikimate/quinate 3'-hydroxylase (C3'H) (3):
LOC18106094 LOC7458907 LOC7495679

Cell wall organisation > lignin > monolignol biosynthesis > caffeoyl shikimate esterase (CSE) (2):
- LOC7475727 (caffeoylshikimate esterase)
- LOC7486620 (caffeoylshikimate esterase)

Cell wall organisation > lignin > monolignol biosynthesis > caffeoyl-CoA 3-O-methyltransferase (CCoA-OMT) (5):
- LOC7457813 (caffeoyl-CoA O-methyltransferase)
- LOC7492044 (caffeoyl-CoA O-methyltransferase 2)
- LOC7457542 (caffeoyl-CoA O-methyltransferase 1)
- LOC18107656 (probable caffeoyl-CoA O-methyltransferase At4g26220)
- LOC7459098 (caffeoyl-CoA O-methyltransferase)

Cell wall organisation > lignin > monolignol biosynthesis > cinnamoyl-CoA reductase (CCR) (7):
Potri.001G046100 Potri.001G046400 LOC7493223 Potri.001G045500 LOC18094264 LOC112325957 Potri.001G045800

Cell wall organisation > lignin > monolignol biosynthesis > ferulate 5-hydroxylase (F5H) (3):
LOC18099227, LOC7480159, LOC7494301

Cell wall organisation > lignin > monolignol biosynthesis > caffeic acid O-methyltransferase (COMT) (2):
- LOC7493466 (caffeic acid 3-O-methyltransferase 1)
- LOC7464476 (caffeic acid 3-O-methyltransferase 3)

Cell wall organisation > lignin > monolignol biosynthesis > cinnamyl-alcohol dehydrogenase (1):
LOC7490064

Cell wall organisation > lignin > monolignol biosynthesis > Cyt-P450 hydroxylase scaffold protein (MSBP) (6):
LOC7454487, LOC7455872, LOC7458431, LOC7468699, LOC7476736, LOC7482104
